L-proline biosynthesis in Paenibacillus terrae

Class: Amino-acid biosynthesis. Proteins placed by automatic annotation (unreviewed entries).

Sub-pathway: L-glutamate 5-semialdehyde from L-glutamate
Step 1 of 2: glutamate 5-kinase (EC 2.7.2.11). Genes: proB (QD47_18600, A0A0D7WY59)
  L-glutamate + ATP = L-glutamyl 5-phosphate + ADP [RHEA:14877]
Step 2 of 2: glutamate-5-semialdehyde dehydrogenase (EC 1.2.1.41). Genes: proA (QD47_18595, A0A0D7WYN7)
  L-glutamate 5-semialdehyde + phosphate + NADP(+) = L-glutamyl 5-phosphate + NADPH + H(+) [RHEA:19541]

Sub-pathway: L-proline from L-glutamate 5-semialdehyde
Step 1 of 1: pyrroline-5-carboxylate reductase (EC 1.5.1.2). Genes: proC (QD47_18590, A0A0D7WZF3), proC (QD47_05265, A0A0D7X5I7)
  L-proline + NAD(+) = (S)-1-pyrroline-5-carboxylate + NADH + 2 H(+) [RHEA:14105]
  L-proline + NADP(+) = (S)-1-pyrroline-5-carboxylate + NADPH + 2 H(+) [RHEA:14109]
